Organism: Oryza sativa Kitaake
Source: MapMan bin assignment (PLAZA 5.0)

Genes assigned to this bin (1):
- OsKitaake03g408500

MapMan bin: Lipid metabolism > glycerolipid biosynthesis > phosphatidylethanolamine > mitochondrial phosphatidylserine decarboxylation pathway > membrane juxtaposition-dependent route > MICOS complex > component Mic10
Identifier: 5.2.4.3.2.1.2
Parent bin: Lipid metabolism > glycerolipid biosynthesis > phosphatidylethanolamine > mitochondrial phosphatidylserine decarboxylation pathway > membrane juxtaposition-dependent route > MICOS complex
